A KEGG organism pathway
Organism: Ips typographus (European spruce bark beetle)
Projected from a reference pathway through KEGG orthologs, so not all of it need apply to this organism.
Only part of this genome's gene assignments is listed here.

[Reactions]
- L-Cysteate => Taurine. L-Cysteate <=> Taurine + CO2 (R01682, EC 4.1.1.15). Catalysed by glutamate decarboxylase: Gad1 (145724082).
- 3-Sulfino-L-alanine => Hypotaurine. 3-Sulfino-L-alanine <=> Hypotaurine + CO2 (R02466, EC 4.1.1.15). Catalysed by glutamate decarboxylase: Gad1.

This pathway is Taurine and hypotaurine metabolism - Ips typographus (European spruce bark beetle).
KEGG pathway ity00430
Class: Metabolism > Metabolism of other amino acids
